Tyrosine metabolism - Martelella sp. AD-3
KEGG pathway maad00350
Organism: Martelella sp. AD-3 (Prokaryotes > Bacteria > Alphaproteobacteria > Martelella)
Genes are placed on KEGG's reference pathway by orthology. The organism may not use every step.
Class: Metabolism > Amino acid metabolism

## Reactions
- L-Tyrosine <=> 3-(4-Hydroxyphenyl)pyruvate. L-Tyrosine + 2-Oxoglutarate <=> 3-(4-Hydroxyphenyl)pyruvate + L-Glutamate (R00734, EC 2.6.1.1, 2.6.1.9). Catalysed by aspartate aminotransferase: AZF01_04655; histidinol-phosphate aminotransferase: AZF01_01420, AZF01_11975.
- 4-Maleylacetoacetate <=> 4-Fumarylacetoacetate (R03181, EC 5.2.1.2). Catalysed by maleylacetoacetate isomerase: AZF01_18250, AZF01_02565.
- 3,4-Dihydroxyphenylacetaldehyde => 3,4-Dihydroxyphenylacetate. 3,4-Dihydroxyphenylacetaldehyde + NAD+ + H2O <=> 3,4-Dihydroxyphenylacetate + NADH + H+ (R03300, EC 1.2.1.39). Catalysed by phenylacetaldehyde dehydrogenase: AZF01_21445.
- Tyramine => 4-Hydroxyphenylacetaldehyde. Tyramine + H2O + Oxygen <=> 4-Hydroxyphenylacetaldehyde + Ammonia + Hydrogen peroxide (R02382, EC 1.4.3.-). Catalysed by tyramine oxidase subunit A: AZF01_21420; tyramine oxidase subunit B: AZF01_21410.
- 4-Hydroxyphenylacetaldehyde <=> 4-Hydroxyphenylacetate. 4-Hydroxyphenylacetaldehyde + NAD+ + H2O <=> 4-Hydroxyphenylacetate + NADH + H+ (R02695, EC 1.2.1.39). Catalysed by phenylacetaldehyde dehydrogenase: AZF01_21445.
- 2,5-Dihydroxybenzoate => Maleylpyruvate. 2,5-Dihydroxybenzoate + Oxygen <=> Maleylpyruvate (R02656, EC 1.13.11.4). Catalysed by gentisate 1,2-dioxygenase: AZF01_02580, AZF01_18310.
- Maleylpyruvate <=> 3-Fumarylpyruvate (R03868, EC 5.2.1.4). Catalysed by maleylpyruvate isomerase: AZF01_02575.
- 3-Fumarylpyruvate => Pyruvate + Fumarate. 3-Fumarylpyruvate + H2O <=> Fumarate + Pyruvate (R01085, EC 3.7.1.20). Catalysed by fumarylpyruvate hydrolase: AZF01_02570, AZF01_05995, AZF01_18245.
- 2,4-Dihydroxyhept-2-enedioate => Succinate semialdehyde. Succinate semialdehyde + Pyruvate <=> 2,4-Dihydroxyhept-2-enedioate (R01647, EC 4.1.2.52). Catalysed by 4-hydroxy-2-oxoheptanedioate aldolase: AZF01_17675.
- Succinate semialdehyde => Succinate. Succinate semialdehyde + NAD+ + H2O <=> Succinate + NADH + H+ (R00713, EC 1.2.1.16). Catalysed by succinate-semialdehyde dehydrogenase / glutarate-semialdehyde dehydrogenase: AZF01_01580, AZF01_17685, gabD (AZF01_22075), gabD (AZF01_02350).
- Succinate semialdehyde => Succinate. Succinate semialdehyde + NADP+ + H2O <=> Succinate + NADPH + H+ (R00714, EC 1.2.1.16, 1.2.1.79). Catalysed by succinate-semialdehyde dehydrogenase / glutarate-semialdehyde dehydrogenase: AZF01_01580, AZF01_17685, gabD.
- Dopamine => 3,4-Dihydroxyphenylacetaldehyde. Dopamine + H2O + Oxygen <=> 3,4-Dihydroxyphenylacetaldehyde + Ammonia + Hydrogen peroxide (R04300, EC 1.4.3.-). Catalysed by tyramine oxidase subunit A: AZF01_21420; tyramine oxidase subunit B: AZF01_21410.
- 3,4-Dihydroxyphenylethyleneglycol <=> 3,4-Dihydroxymandelaldehyde. 3,4-Dihydroxyphenylethyleneglycol + NAD+ <=> 3,4-Dihydroxymandelaldehyde + NADH + H+ (R04880, EC 1.1.1.1). Catalysed by S-(hydroxymethyl)glutathione dehydrogenase / alcohol dehydrogenase: AZF01_09050; acetaldehyde dehydrogenase / alcohol dehydrogenase: AZF01_01070.
